Photosynthesis > photophosphorylation > chlororespiration > NADH dehydrogenase-like (NDH) complex > lumen subcomplex L > component PnsL4
Actinidia chinensis, MapMan bin assignment (PLAZA 5.0)

Identifier: 1.1.8.1.4.4
Parent bin: Photosynthesis > photophosphorylation > chlororespiration > NADH dehydrogenase-like (NDH) complex > lumen subcomplex L

Genes assigned to this bin (1):
- Actinidia10887
